Methylglyoxal Metabolism in Clostridium collagenovorans DSM 3089
Subsystem of EMBL GEMs Clostridium collagenovorans DSM 3089, a genome-scale metabolic model of Clostridium collagenovorans DSM 3089. It holds 4 reactions and 6 genes.
The model file names no subsystems; reactions are grouped by the subsystem or pathway that their identifiers have in BiGG, VMH, KEGG or MetaCyc, so a group may be only a fragment of its pathway.

1. Methylglyoxal synthase (MGSA), EC 4.2.3.3
   Dihydroxyacetone phosphate → Methylglyoxal + Phosphate  (cytosol)
   Genes: WP_072832379.1 or WP_072832634.1 (can also be spontaneous)

2. Aldose reductase (methylglyoxal) (ALR2), EC 1.1.1.-
   H+ + Methylglyoxal + NADPH → Acetol + NADP+  (cytosol)
   Genes: WP_072830042.1 or WP_072832429.1

3. Lactoylglutathione lyase (LGTHL), EC 4.4.1.5
   Reduced glutathione + Methylglyoxal → (R)-S-Lactoylglutathione  (cytosol)
   Genes: WP_072832811.1

4. Hydroxyacylglutathione hydrolase (GLYOX), EC 3.1.2.6
   H2O + (R)-S-Lactoylglutathione → Reduced glutathione + H+ + D-Lactate  (cytosol)
   Genes: WP_072832648.1

Genes: WP_072830042.1, WP_072832429.1, WP_072832648.1, WP_072832811.1, WP_072832379.1, WP_072832634.1